Phosphatidylglycerol biosynthesis in Telmatospirillum siberiense

Class: Phospholipid metabolism. Proteins placed by automatic annotation (unreviewed entries).

Sub-pathway: phosphatidylglycerol from CDP-diacylglycerol
Step 2 of 2: phosphatidylglycerophosphatase (EC 3.1.3.27). Genes: CWS72_03775 (A0A2N3PZ66)
  a 1,2-diacyl-sn-glycero-3-phospho-(1'-sn-glycero-3'-phosphate) + H2O = a 1,2-diacyl-sn-glycero-3-phospho-(1'-sn-glycerol) + phosphate [RHEA:33751]
